Organism: Muribaculum intestinale. Proteins placed by automatic annotation (unreviewed entries).

Member: beta-ketoacyl-[acyl-carrier-protein] synthase III (EC 2.3.1.180). Genes: fabH (A4V02_08375, A0A1B1SAA9)
  malonyl-[ACP] + acetyl-CoA + H(+) = 3-oxobutanoyl-[ACP] + CO2 + CoA [RHEA:12080]
Member: 3-oxoacyl-[acyl-carrier-protein] reductase (EC 1.1.1.100). Genes: A4V02_08750 (A0A1B1SAI1)
  a (3R)-hydroxyacyl-[ACP] + NADP(+) = a 3-oxoacyl-[ACP] + NADPH + H(+) [RHEA:17397]
Member: beta-ketoacyl-[acyl-carrier-protein] synthase I (EC 2.3.1.41); beta-ketoacyl-[acyl-carrier-protein] synthase II (EC 2.3.1.179). Genes: A4V02_10265 (A0A1B1SB87)
  a fatty acyl-[ACP] + malonyl-[ACP] + H(+) = a 3-oxoacyl-[ACP] + holo-[ACP] + CO2 [RHEA:22836]
  (9Z)-hexadecenoyl-[ACP] + malonyl-[ACP] + H(+) = 3-oxo-(11Z)-octadecenoyl-[ACP] + holo-[ACP] + CO2 [RHEA:55040]
Other members. Genes: acpP (A4V02_06285, A0A1B1S9B4), acpP (A4V02_10270, A0A1B1SB86)

Pathway: fatty acid biosynthesis (lipid metabolism) in Muribaculum intestinale.
